Pathway: Cysteine and methionine metabolism - Streptococcus didelphis
KEGG pathway sdid00270
Organism: Streptococcus didelphis (Prokaryotes > Bacteria > Bacilli > Streptococcus)
Projected from a reference pathway through KEGG orthologs, so not all of it need apply to this organism.
Only part of this genome's gene assignments is listed here.
Class: Metabolism > Amino acid metabolism

Cysteine and methionine are sulfur-containing amino acids. Cysteine is synthesized from serine through different pathways in different organism groups. In bacteria and plants, cysteine is converted from serine (via acetylserine) by transfer of hydrogen sulfide. In animals, methionine-derived homocysteine is used as sulfur source and its condensation product with serine (cystathionine) is converted to cysteine. Cysteine is metabolized to pyruvate in multiple routes. Methionine is an essential amino acid, which animals cannot synthesize. In bacteria and plants, methionine is synthesized from aspartate. S-Adenosylmethionine (SAM), synthesized from methionine and ATP, is a methyl group donor in many important transfer reactions including DNA methylation for regulation of gene expression. SAM may also be used to regenerate methionine in the methionine salvage pathway.

Cysteine biosynthesis, serine => cysteine (module M00021, complete in this genome)
1) L-Serine <=> O-Acetyl-L-serine. L-Serine + Acetyl-CoA <=> O-Acetyl-L-serine + CoA (R00586, EC 2.3.1.30). Catalysed by serine O-acetyltransferase: cysE (N1495_00760).
2) O-Acetyl-L-serine + Hydrogen sulfide => L-Cysteine. O-Acetyl-L-serine + Hydrogen sulfide <=> L-Cysteine + Acetate (R00897, EC 2.5.1.47). Catalysed by cysteine synthase: cysK (N1495_07885).

Further reactions
- S-Adenosyl-L-methionine => S-Adenosyl-L-homocysteine. S-Adenosyl-L-methionine + DNA cytosine <=> S-Adenosyl-L-homocysteine + 5-Methylcytosine in DNA (R04858, EC 2.1.1.37). Catalysed by DNA (cytosine-5)-methyltransferase 1: dcm (N1495_04055).
- L-Serine => Dehydroalanine. L-Serine <=> Dehydroalanine + H2O (R00590, EC 4.3.1.17). Catalysed by L-serine dehydratase: sdaAB (N1495_02765), sdaAA (N1495_02770).
- O-Phospho-L-serine => L-Cysteine. O-Phospho-L-serine + Hydrogen sulfide <=> L-Cysteine + Orthophosphate (R07274, EC 2.5.1.47). Catalysed by cysteine synthase: cysK.

Modules complete in this genome
- Cysteine biosynthesis, serine => cysteine (M00021)
